LPS core biosynthesis in Thermocatellispora tengchongensis

Class: Bacterial outer membrane biogenesis. Proteins placed by automatic annotation (unreviewed entries).

Member: D-glycero-beta-D-manno-heptose 1-phosphate adenylyltransferase (EC 2.7.7.70); D-glycero-beta-D-manno-heptose-7-phosphate kinase (EC 2.7.1.167). Genes: hldE (HNP84_007864, A0A840PJW8)
  D-glycero-beta-D-manno-heptose 1-phosphate + ATP + H(+) = ADP-D-glycero-beta-D-manno-heptose + diphosphate [RHEA:27465]
  D-glycero-beta-D-manno-heptose 7-phosphate + ATP = D-glycero-beta-D-manno-heptose 1,7-bisphosphate + ADP + H(+) [RHEA:27473]
